Lysine biosynthesis - Methanothermococcus jasoni
KEGG pathway meax00300
Organism: Methanothermococcus jasoni (Prokaryotes > Archaea > Methanobacteriota > Methanothermococcus)
Derived from the reference map by orthology, which does not show that the pathway is active here.
Only part of this genome's gene assignments is listed here.
Class: Metabolism > Amino acid metabolism

## Reactions
- 4-Phospho-L-aspartate => L-Aspartate 4-semialdehyde. L-Aspartate 4-semialdehyde + Orthophosphate + NADP+ <=> 4-Phospho-L-aspartate + NADPH + H+ (R02291, EC 1.2.1.11). Catalysed by aspartate-semialdehyde dehydrogenase: asd (Mjas_03155).
- (2S,4S)-4-Hydroxy-2,3,4,5-tetrahydrodipicolinate => 2,3,4,5-Tetrahydrodipicolinate. 2,3,4,5-Tetrahydrodipicolinate + NAD+ + H2O <=> (2S,4S)-4-Hydroxy-2,3,4,5-tetrahydrodipicolinate + NADH + H+ (R04198, EC 1.17.1.8). Catalysed by 4-hydroxy-tetrahydrodipicolinate reductase: dapB (Mjas_00005).
- (2S,4S)-4-Hydroxy-2,3,4,5-tetrahydrodipicolinate => 2,3,4,5-Tetrahydrodipicolinate. 2,3,4,5-Tetrahydrodipicolinate + NADP+ + H2O <=> (2S,4S)-4-Hydroxy-2,3,4,5-tetrahydrodipicolinate + NADPH + H+ (R04199, EC 1.17.1.8). Catalysed by 4-hydroxy-tetrahydrodipicolinate reductase: dapB.
- LL-2,6-Diaminoheptanedioate <=> meso-2,6-Diaminoheptanedioate (R02735, EC 5.1.1.7). Catalysed by diaminopimelate epimerase: dapF (Mjas_06170).
